Organism: Monosiga brevicollis. Proteins placed by automatic annotation (unreviewed entries).

Sub-pathway: 5-amino-6-(D-ribitylamino)uracil from GTP
Step 1 of 4: GTP cyclohydrolase II (EC 3.5.4.25). Genes: MONBRDRAFT_13434 (A9UQU6)
  GTP + 4 H2O = 2,5-diamino-6-hydroxy-4-(5-phosphoribosylamino)-pyrimidine + formate + 2 phosphate + 3 H(+) [RHEA:23704]

Sub-pathway: riboflavin from 2-hydroxy-3-oxobutyl phosphate and 5-amino-6-(D-ribitylamino)uracil
Step 1 of 2: 6,7-dimethyl-8-ribityllumazine synthase (EC 2.5.1.78). Genes: MONBRDRAFT_38335 (A9V731)
  (2S)-2-hydroxy-3-oxobutyl phosphate + 5-amino-6-(D-ribitylamino)uracil = 6,7-dimethyl-8-(1-D-ribityl)lumazine + phosphate + 2 H2O + H(+) [RHEA:26152]

Pathway: riboflavin biosynthesis (cofactor biosynthesis) in Monosiga brevicollis.
